Organism: Pisum sativum
Source: MapMan bin assignment (PLAZA 5.0)

CPTH factor (1):
Psat7g012280

Factor (1):
Psat5g018720

Factor (1):
Psat1g099640

Ribonuclease (2):
Psat2g170280, Psat4g083600

Helicase (1):
Psat2g114320

Basal factor (1):
Psat3g003880

Basal factor (2):
Psat0s2843g0040, Psat3g015480

Factor (1):
Psat0s3022g0080

Factor (1):
Psat7g211240

Factor (1):
Psat7g263480

CRS2-CAF factor complexes (3):
Psat3g098200 Psat4g113640 Psat7g015680

MapMan bin: RNA processing > organelle machinery > pre-mRNA splicing > plastidial RNA splicing > group-II intron splicing
Identifier: 16.11.4.1.1
Parent bin: RNA processing > organelle machinery > pre-mRNA splicing > plastidial RNA splicing
Child terms with annotated genes: RNA processing > organelle machinery > pre-mRNA splicing > plastidial RNA splicing > group-II intron splicing > cPTH splicing factor (1); RNA processing > organelle machinery > pre-mRNA splicing > plastidial RNA splicing > group-II intron splicing > splicing factor (WSL4) (1); RNA processing > organelle machinery > pre-mRNA splicing > plastidial RNA splicing > group-II intron splicing > splicing factor (PBF2) (1); RNA processing > organelle machinery > pre-mRNA splicing > plastidial RNA splicing > group-II intron splicing > ribonuclease (RNC1) (2); RNA processing > organelle machinery > pre-mRNA splicing > plastidial RNA splicing > group-II intron splicing > RNA helicase (ISE2) (1); RNA processing > organelle machinery > pre-mRNA splicing > plastidial RNA splicing > group-II intron splicing > basal splicing factor (WTF1) (1); RNA processing > organelle machinery > pre-mRNA splicing > plastidial RNA splicing > group-II intron splicing > basal splicing factor (RH3) (2); RNA processing > organelle machinery > pre-mRNA splicing > plastidial RNA splicing > group-II intron splicing > splicing factor (mTERF4) (1); RNA processing > organelle machinery > pre-mRNA splicing > plastidial RNA splicing > group-II intron splicing > splicing factor (THA8) (1); RNA processing > organelle machinery > pre-mRNA splicing > plastidial RNA splicing > group-II intron splicing > splicing factor (CRS1) (1); RNA processing > organelle machinery > pre-mRNA splicing > plastidial RNA splicing > group-II intron splicing > CRS2-CAF splicing factor complexes (3)
